DNA replication in Kosakonia oryziphila

Class: Genetic information processing. Proteins placed by automatic annotation (unreviewed entries).

Member: ribonucleoside-diphosphate reductase (EC 1.17.4.1). Genes: GA0061070_100976 (A0A1C4BZ28), GA0061070_100975 (A0A1C4BZ79), GA0061070_105223 (A0A1C4G6F4)
  a 2'-deoxyribonucleoside 5'-diphosphate + [thioredoxin]-disulfide + H2O = a ribonucleoside 5'-diphosphate + [thioredoxin]-dithiol [RHEA:23252]
Other members. Genes: GA0061070_10221 (A0A1C4EAU3)
